One subsystem of 1234680.3 (emmamglass/ProbioticsAndWomensHealth), a genome-scale metabolic model of Streptococcus rubneri: 3 reactions and 5 genes.
The model file names no subsystems; reactions are grouped by the subsystem or pathway that their identifiers have in BiGG, VMH, KEGG or MetaCyc, so a group may be only a fragment of its pathway.
The model names genes by KEGG entries, such as rrs:RoseRS_2559. These are probably homologs, not this organism's own genes.

1. ALAR, EC 5.1.1.1
   L-Alanine <-> D-Alanine  (cytosol)
   Genes: rrs:RoseRS_2559 or stra:ATM98_05050

2. D-Alanine:poly(ribitol phosphate) ligase (AMP-forming), EC 6.1.1.13
   (Ribitol phosphate)n + ATP + D-Alanine <-> O-D-Alanyl-poly(ribitol phosphate) + PPi + AMP + H+  (cytosol)
   Genes: ski:D7D50_03340 or sig:N596_07010

3. ALAALAr, EC 6.3.2.4
   ATP + 2 D-Alanine -> ADP + Phosphate + H+ + Ala-Ala  (cytosol)
   Genes: sig:N596_00730

Subsystem: D-Alanine metabolism